Organism: Ovis aries

Ligands in cell-cell communication lists:
1. KNG1: listed by ConnectomeDB2025; inferred from the human pair; PMID 10422787, 34518695, 8063797, 9111052

Receptor: BDKRB1